Triacylglycerol biosynthesis in Streptomyces pristinaespiralis ATCC 25486

Class: Glycerolipid metabolism. Proteins placed by automatic annotation (unreviewed entries).

Member: diacylglycerol O-acyltransferase (EC 2.3.1.20). Genes: SSDG_02276 (B5HAU6)
  an acyl-CoA + a 1,2-diacyl-sn-glycerol = a triacyl-sn-glycerol + CoA [RHEA:10868]
